unsaturated, even numbered fatty acid β-oxidation

Organism: Elaeis guineensis
Source: OilpalmCyc enzyme list, placed on PMN pathways by enzyme name (computationally predicted pathway/genome database)

Identifier: PWY-5138
Synonyms: fatty acid β-oxidation IV (unsaturated, even number)
Pathway class: Fatty Acid Degradation
Evidence in the reference record: computational

Summary (from the reference record of this pathway):
Some of the most prevalent fatty acids in lipid storage tissues, such as linoleate and α-linolenate, contain cis-double bonds on even-numbered carbons. When such fatty acids are processed by the first enzyme of the core β-oxidation pathway, short-chain acyl-CoA oxidase (see fatty acid β-oxidation II (peroxisome)), they are converted into a (2E,4Z)-2,4-dienoyl-CoA. This intermediate cannot proceed directly through the core β-oxidation pathway, and must be processed via either of two alternative routes. In the first route a (2E,4Z)-2,4-dienoyl-CoA enters the so called reductase/isomerase pathway, which involves the enzymes 2,4-dienoyl-CoA reductase and delta-3, delta2-enoyl-CoA isomerase. In this route the dienoyl-CoA is converted to a (2E)-2-enoyl-CoA, which can be processed further by the core β-oxidation pathway. Alternatively, a (2E,4Z)-2,4-dienoyl-CoA can be converted to a (2Z)-2-enoyl-CoA through one more cycle of core beta-oxidation pathway. A cis-2-enoyl-CoA cannot be completely degraded via the core β-oxidation pathway since its hydratation yields a 2,3,4-saturated (3R)-3-hydroxyacyl-CoA which is not a substrate for ENZRXN-12592. Thus, the D-3-hydroxyacyl-CoA enters the so called epimerase pathway that involves converting a 2,3,4-saturated (3R)-3-hydroxyacyl-CoA to a 2,3,4-saturated (3S)-3-hydroxyacyl-CoA by ENZRXN-12606. Alternatively, this conversion can be performed by two stereo-specific enoyl-CoA hydratases. The L-3-hydroxyacyl-CoA then returns to the core β-oxidation pathway for complete degradation. The ENZRXN-12609 and ENZRXN-12606 activities, together with two enzyme activities also found in the core β-oxidation pathway, namely ENZRXN-12601 (2-enoyl-CoA hydratase I) and ENZRXN-12592, are attributed to a single multifunctional protein (MFP). Studies in Cucumis sativus cotyledon suggested the epimerase pathway is much more effective than the reductase/isomerase pathway [PMID 1879422], whereas studies in Arabidopsis thaliana indicated that both pathways have a similar contribution [PMID 11080293].

Reactions in order:
1. a 2,3,4-saturated (3R)-3-hydroxyacyl-CoA <=> a 2,3,4-saturated (3S)-3-hydroxyacyl-CoA (EC 5.1.2.3; OHBUTYRYL-COA-EPIM-RXN)
   no enzyme is linked to this step in the database
2. a 2,3,4-saturated (3R)-3-hydroxyacyl-CoA => a (2E)-2-enoyl-CoA + H2O (EC 4.2.1.119; RXN-7699)
   enzyme: D-specific enoyl-CoA hydratase, encoded by p5.00_sc00014_p0134, p5.00_sc00274_p0009, p5.00_sc00101_p0034
3. a (2E,4Z)-2,4-dienoyl-CoA + NADPH + H+ => a (3E)-3-enoyl-CoA + NADP+ (EC 1.3.1.124; RXN-7835)
   enzyme: 2,4-dienoyl-CoA reductase, encoded by p5.00_sc00010_p0134, p5.00_sc00010_p0136
4. a (3E)-3-enoyl-CoA <=> a (2E)-2-enoyl-CoA (EC 5.3.3.8; RXN-7836)
   enzyme: enoyl-CoA isomerase, encoded by p5.00_sc20941_p0001, p5.00_sc00009_p0060, p5.00_sc00184_p0002, p5.00_sc00018_p0029
5. a (2E)-2-enoyl-CoA + H2O <=> a 2,3,4-saturated (3S)-3-hydroxyacyl-CoA (EC 4.2.1.17; ENOYL-COA-HYDRAT-RXN)
   enzyme: enoyl-CoA hydratase, encoded by p5.00_sc00009_p0060, p5.00_sc00184_p0002
   follows step 2

Genes (9): p5.00_sc00014_p0134, p5.00_sc00274_p0009, p5.00_sc00101_p0034, p5.00_sc00010_p0134, p5.00_sc00010_p0136, p5.00_sc20941_p0001, p5.00_sc00009_p0060, p5.00_sc00184_p0002, p5.00_sc00018_p0029
